Organism: Desulfovibrio desulfuricans IC1, genome GCF_017815575.1 (Thermodesulfobacteriota); 12 of 18 orthologous groups of one pathway present.

- Glk, Glucokinase (COG0837; EC 2.7.1.2): J8J02_RS05985 (WP_022659166.1, 332 aa)
  D-glucose + ATP = D-glucose 6-phosphate + ADP + H(+)
- Pgi, Glucose-6-phosphate isomerase (COG0166; EC 5.3.1.9): J8J02_RS04775 (WP_209818960.1, 446 aa)
  alpha-D-glucose 6-phosphate = beta-D-fructose 6-phosphate
- PfkA, 6-phosphofructokinase, ATP- or PPi-dependent (COG0205; EC 2.7.1.11;EC 2.7.1.90): J8J02_RS07950 (WP_022658821.1, 434 aa)
  beta-D-fructose 6-phosphate + ATP = beta-D-fructose 1,6-bisphosphate + ADP + H(+); beta-D-fructose 6-phosphate + diphosphate = beta-D-fructose 1,6-bisphosphate + phosphate + H(+)
- RbsK, 6-phosphofructokinase, ribokinase family (COG0524; EC 2.7.1.11): J8J02_RS01590 (WP_022657599.1, 317 aa)
  beta-D-fructose 6-phosphate + ATP = beta-D-fructose 1,6-bisphosphate + ADP + H(+)
- Fba, Fructose bisphosphate aldolase, class II (COG0191; EC 4.1.2.13): J8J02_RS14265 (WP_209818299.1, 308 aa)
  beta-D-fructose 1,6-bisphosphate = D-glyceraldehyde 3-phosphate + dihydroxyacetone phosphate
- FbaB, Fructose bisphosphate aldolase, class IA (COG1830; EC 4.1.2.13): J8J02_RS01780 (WP_022657639.1, 265 aa)
  beta-D-fructose 1,6-bisphosphate = D-glyceraldehyde 3-phosphate + dihydroxyacetone phosphate
- TpiA, Triosephosphate isomerase (COG0149; EC 5.3.1.1): J8J02_RS07170 (WP_209819244.1, 254 aa)
  D-glyceraldehyde 3-phosphate = dihydroxyacetone phosphate
- GapA, Glyceraldehyde-3-phosphate dehydrogenase (COG0057; EC 1.2.1.12): J8J02_RS01100 (WP_022659886.1, 338 aa), J8J02_RS14270 (WP_022658918.1, 333 aa)
  D-glyceraldehyde 3-phosphate + phosphate + NAD(+) = (2R)-3-phospho-glyceroyl phosphate + NADH + H(+)
- Pgk, 3-phosphoglycerate kinase (COG0126; EC 2.7.2.3): J8J02_RS02555 (WP_209818652.1, 389 aa)
  (2R)-3-phosphoglycerate + ATP = (2R)-3-phospho-glyceroyl phosphate + ADP
- GpmI, Phosphoglycerate mutase, BPG-independent (COG0696; EC 5.4.2.12): J8J02_RS12320 (WP_209819456.1, 518 aa)
  (2R)-2-phosphoglycerate = (2R)-3-phosphoglycerate
- Eno, Enolase (COG0148; EC 4.2.1.11): J8J02_RS14965 (WP_022659054.1, 433 aa)
  (2R)-2-phosphoglycerate = phosphoenolpyruvate + H2O
- PykF, Pyruvate kinase (COG0469; EC 2.7.1.40): J8J02_RS06725 (WP_209819204.1, 472 aa)
  pyruvate + ATP = phosphoenolpyruvate + ADP + H(+)
Not found in this genome: Hxk (COG5026), OxdD (COG2140), Pfk2 (COG4809), Fba1 (COG3588), GpmA (COG0588), ApgM (COG3635)

Pathway or system: Glycolysis.
